CDP-diacylglycerol biosynthesis in Halteria grandinella

Class: Phospholipid metabolism. Proteins placed by automatic annotation (unreviewed entries).

Sub-pathway: CDP-diacylglycerol from sn-glycerol 3-phosphate
Step 3 of 3: phosphatidate cytidylyltransferase (EC 2.7.7.41). Genes: FGO68_gene5553 (A0A8J8NPN0), FGO68_gene6628 (A0A8J8NQG6), FGO68_gene8604 (A0A8J8T2K1)
  a 1,2-diacyl-sn-glycero-3-phosphate + CTP + H(+) = a CDP-1,2-diacyl-sn-glycerol + diphosphate [RHEA:16229]
